Protein modification > phosphorylation > CMGC protein kinase superfamily > protein kinase (RCK)
Trifolium pratense, MapMan bin assignment (PLAZA 5.0)

Identifier: 18.4.3.7
Parent bin: Protein modification > phosphorylation > CMGC protein kinase superfamily

Genes assigned to this bin (3):
- TPR.G31316
- TPR.G17248
- TPR.G16715
